Organism: Flavobacterium salmonis. Proteins placed by automatic annotation (unreviewed entries).

Sub-pathway: UMP from uridine
Step 1 of 1: uridine/cytidine kinase (EC 2.7.1.48). Genes: FLAT13_02460 (A0A6V6YZC6)
  uridine + ATP = UMP + ADP + H(+) [RHEA:16825]
  cytidine + ATP = CMP + ADP + H(+) [RHEA:24674]

Pathway: UMP biosynthesis via salvage pathway (pyrimidine metabolism) in Flavobacterium salmonis.
